MapMan bin: Protein modification > phosphorylation > protein serine/threonine phosphatase superfamily
Species: Aquilegia oxysepala
Database: MapMan bin assignment (PLAZA 5.0)
Identifier: 18.4.25
Parent bin: Protein modification > phosphorylation
Child terms with annotated genes: Protein modification > phosphorylation > protein serine/threonine phosphatase superfamily > PPP Fe-Zn-dependent phosphatase families (35); Protein modification > phosphorylation > protein serine/threonine phosphatase superfamily > PPM/PP2C Mn/Mg-dependent phosphatase families (44)

Protein modification > phosphorylation > protein serine/threonine phosphatase superfamily > PPP Fe-Zn-dependent phosphatase families (35):
Aqoxy1G00426, Aqoxy1G00636, Aqoxy1G00812, Aqoxy1G01122, Aqoxy1G01294, Aqoxy1G01905, Aqoxy1G02991, Aqoxy1G04098, Aqoxy2G00493, Aqoxy2G00623, Aqoxy2G00663, Aqoxy2G01686, Aqoxy2G02778, Aqoxy2G02930, Aqoxy2G03072, Aqoxy2G03109, Aqoxy2G03688, Aqoxy3G00336, Aqoxy3G01115, Aqoxy3G03186, Aqoxy3G04332, Aqoxy5G00204, Aqoxy5G00232, Aqoxy5G01103, Aqoxy5G01423,
Aqoxy5G03559, Aqoxy5G04018, Aqoxy5G04081, Aqoxy6G01779, Aqoxy6G02691, Aqoxy6G03027, Aqoxy7G00222, Aqoxy7G01265, Aqoxy7G01878, Aqoxy7G04072

Protein modification > phosphorylation > protein serine/threonine phosphatase superfamily > PPM/PP2C Mn/Mg-dependent phosphatase families (44):
Aqoxy199s005, Aqoxy1G00126, Aqoxy1G00850, Aqoxy1G01271, Aqoxy1G02345, Aqoxy1G02626, Aqoxy1G04050, Aqoxy2G02116, Aqoxy2G02581, Aqoxy2G02856, Aqoxy2G02872, Aqoxy2G04032, Aqoxy3G00219, Aqoxy3G02462, Aqoxy3G02953, Aqoxy4G00715, Aqoxy4G02496, Aqoxy4G02916, Aqoxy4G03121, Aqoxy5G00714, Aqoxy5G00832, Aqoxy5G01115, Aqoxy5G01255, Aqoxy5G02317, Aqoxy5G02868,
Aqoxy5G03481, Aqoxy5G03731, Aqoxy5G04209, Aqoxy6G00774, Aqoxy6G01595, Aqoxy6G02032, Aqoxy6G02693, Aqoxy6G02766, Aqoxy7G00116, Aqoxy7G00524, Aqoxy7G01141, Aqoxy7G01326, Aqoxy7G01924, Aqoxy7G02559, Aqoxy7G02931, Aqoxy7G03375, Aqoxy7G03495, Aqoxy7G03548, Aqoxy7G03921
